Organism: Lautropia mirabilis ATCC 51599
Category: Metabolite Pathway / Metabolic
Propagated by homology from SMP0001904

Summary
The pathway starts with trans-cinnamate interacting with a hydrogen ion, an oxygen molecule, and a NADH through a cinnamate dioxygenase resulting in a NAD and a cis-3-(3-Carboxyethenyl)-3,5-cyclohexadiene-1,2-diol which then interact together through a 2,3-dihydroxy-2,3-dihydrophenylpropionate dehydrogenase resulting in the release of a hydrogen ion, an NADH molecule and a 2,3 dihydroxy-trans-cinnamate. The second way by which the 2,3 dihydroxy-trans-cinnamate is acquired is through a 3-hydroxy-trans-cinnamate interacting with a hydrogen ion, a NADH and an oxygen molecule through a 3-(3-hydroxyphenyl)propionate 2-hydroxylase resulting in the release of a NAD molecule, a water molecule and a 2,3-dihydroxy-trans-cinnamate. The compound 2,3 dihydroxy-trans-cinnamate then interacts with an oxygen molecule through a 2,3-dihydroxyphenylpropionate 1,2-dioxygenase resulting in a hydrogen ion and a 2-hydroxy-6-oxonona-2,4,7-triene-1,9-dioate. The latter compound then interacts with a water molecule through a 2-hydroxy-6-oxononatrienedioate hydrolase resulting in a release of a hydrogen ion, a fumarate molecule and (2Z)-2-hydroxypenta-2,4-dienoate. The latter compound reacts spontaneously to isomerize into a 2-oxopent-4-enoate. This compound is then hydrated through a 2-oxopent-4-enoate hydratase resulting in a 4-hydroxy-2-oxopentanoate. This compound then interacts with a 4-hydroxy-2-ketovalerate aldolase resulting in the release of a pyruvate, and an acetaldehyde. The acetaldehyde then interacts with a coenzyme A and a NAD molecule through a acetaldehyde dehydrogenase resulting in a hydrogen ion, a NADH and an acetyl-coa which can be incorporated into the TCA cycle

Reactions among these elements
1. (2Z)-2-hydroxypenta-2,4-dienoate => 2-oxopent-4-enoate
2. 2-Hydroxy-2,4-pentadienoate => 2-oxopent-4-enoate

Proteins
Reductase; Lipopolysaccharide heptosyltransferase 1; Oxidoreductase; Pyruvate carboxylase

Genes in the diagram
HMPREF0551_0739, HMPREF0551_0773, rfaC, HMPREF0551_0789, smc, HMPREF0551_0346, HMPREF0551_0664, HMPREF0551_2158, pyc, HMPREF0551_2371, HMPREF0551_1862

Compounds and other labels in the diagram
(2Z)-2-hydroxypenta-2,4-dienoate; 2-Hydroxy-2,4-pentadienoate; 2-Hydroxy-3-(4-hydroxyphenyl)propenoic acid; 2-Hydroxy-6-ketononadienedicarboxylate; 2-Hydroxy-6-ketononatrienedioate; 2-oxopent-4-enoate; 3-(2,3-dihydroxyphenyl)propanoate; 3-(3-Hydroxyphenyl)propanoic acid; 4-hydroxy-2-oxopentanoate; Acetaldehyde; Acetyl-CoA; cis-3-(3-Carboxyethenyl)-3,5-cyclohexadiene-1,2-diol; Coenzyme A; Diacetyl; Disulfide ; Fumaric acid; Hydrogen Ion; m-Coumaric acid; NAD; NADH; NAD  H+; Oxygen; Protein; Pyridine; Pyruvic acid; Succinic acid; trans-Cinnamic acid; Water

Pathway: 2-Oxopent-4-enoate Metabolism (SMP0465085, PW484394)